Organism: Enterobacter genomosp. O. Proteins placed by automatic annotation (unreviewed entries).

Member: phosphatidylglycerol--prolipoprotein diacylglyceryl transferase (EC 2.5.1.145). Genes: lgt (AWI28_00505, A0A0X4EM41)
  L-cysteinyl-[prolipoprotein] + a 1,2-diacyl-sn-glycero-3-phospho-(1'-sn-glycerol) = an S-1,2-diacyl-sn-glyceryl-L-cysteinyl-[prolipoprotein] + sn-glycerol 1-phosphate + H(+) [RHEA:56712]

Pathway: lipoprotein biosynthesis (diacylglyceryl transfer) (protein modification) in Enterobacter genomosp. O.
